A KEGG organism pathway
Organism: Cryptomeria japonica (Japanese cedar) (Eukaryotes > Plants > other Seed plants > Cypress family)
Genes are placed on KEGG's reference pathway by orthology. The organism may not use every step.

## Reaction sequence 1 (genes listed for only part of it)
Step 1: beta-D-Glucose 6-phosphate => D-Glucono-1,5-lactone 6-phosphate. Reaction R02736 or R10907. No gene is listed for this step.
Step 2: D-Glucono-1,5-lactone 6-phosphate => 6-Phospho-D-gluconate. D-Glucono-1,5-lactone 6-phosphate + H2O <=> 6-Phospho-D-gluconate (R02035, EC 3.1.1.31). Catalysed by 6-phosphogluconolactonase: 131067018.
Step 3: 6-Phospho-D-gluconate => D-Ribulose 5-phosphate. 6-Phospho-D-gluconate + NADP+ <=> D-Ribulose 5-phosphate + CO2 + NADPH + H+ (R01528, EC 1.1.1.44). Catalysed by 6-phosphogluconate dehydrogenase: 131027967. Alternatively: 6-Phospho-D-gluconate + NAD+ <=> D-Ribulose 5-phosphate + CO2 + NADH + H+ (R10221, EC 1.1.1.343). Catalysed by 6-phosphogluconate dehydrogenase: 131027967.

## Further reactions
- D-Ribulose 5-phosphate <=> D-Ribose 5-phosphate. D-Ribose 5-phosphate <=> D-Ribulose 5-phosphate (R01056, EC 5.3.1.6). Catalysed by ribose 5-phosphate isomerase A: 131061408.
- D-Fructose 6-phosphate <=> alpha-D-Glucose 6-phosphate. alpha-D-Glucose 6-phosphate <=> D-Fructose 6-phosphate (R13199, EC 5.3.1.9). Catalysed by glucose-6-phosphate isomerase: 131054810.
- alpha-D-Glucose 6-phosphate <=> beta-D-Glucose 6-phosphate (R02739, EC 5.3.1.9). Catalysed by glucose-6-phosphate isomerase: 131054810.
- D-Glyceraldehyde 3-phosphate => 3-Phospho-D-glycerate. D-Glyceraldehyde 3-phosphate + NADP+ + H2O <=> 3-Phospho-D-glycerate + NADPH + H+ (R01058, EC 1.2.1.9). Catalysed by glyceraldehyde-3-phosphate dehydrogenase (NADP+): 131076130.
- alpha-D-Glucose 6-phosphate <=> beta-D-Fructose 6-phosphate (R02740, EC 5.3.1.9). Catalysed by glucose-6-phosphate isomerase: 131054810.
- D-Gluconic acid => 6-Phospho-D-gluconate. ATP + D-Gluconic acid <=> ADP + 6-Phospho-D-gluconate (R01737, EC 2.7.1.12). Catalysed by gluconokinase: 131038051.
- D-Ribose <=> D-Ribose 5-phosphate. ATP + D-Ribose <=> ADP + D-Ribose 5-phosphate (R01051, EC 2.7.1.15). Catalysed by ribokinase: 131034170.
- Deoxyribose <=> 2-Deoxy-D-ribose 5-phosphate. 2-Deoxy-D-ribose 5-phosphate + ADP <=> Deoxyribose + ATP (R02750, EC 2.7.1.15). Catalysed by ribokinase: 131034170.

Name of this pathway: Pentose phosphate pathway - Cryptomeria japonica (Japanese cedar)
KEGG pathway cjf00030
Class: Metabolism > Carbohydrate metabolism

## Modules complete in this genome
- Pentose phosphate pathway, non-oxidative phase, fructose-6P => ribose-5P (M00007)
